Murein Biosynthesis in Gorillibacterium massiliense G5
Subsystem of EMBL GEMs Gorillibacterium massiliense G5, a genome-scale metabolic model of Gorillibacterium massiliense G5. It holds 5 reactions and 3 genes.
The model file names no subsystems; reactions are grouped by the subsystem or pathway that their identifiers have in BiGG, VMH, KEGG or MetaCyc, so a group may be only a fragment of its pathway.

1. Murein polymerizing transglycosylase
   2 Undecaprenyl-diphospho-N-acetylmuramoyl-(N-acetylglucosamine)-L-ala-D-glu-meso-2,6-diaminopimeloyl-D-ala-D-ala [cytosol] → 2 H+ [cytosol] + 2 Undecaprenyl diphosphate [cytosol] + Two linked disacharide pentapeptide murein units (uncrosslinked, middle of chain) [periplasm]
   Genes: WP_040948425.1 or WP_040950574.1

2. Murein crosslinking transpeptidase 1A:(A2pm->D-ala) (periplasm)
   Two linked disacharide pentapeptide murein units (uncrosslinked, middle of chain) → D-Alanine + Two disacharide linked murein units, pentapeptide crosslinked tetrapeptide (A2pm->D-ala) (middle of chain)  (periplasm)
   Genes: WP_081757137.1

3. Murein D,D-carboxypeptidase (murein5px4p) (periplasm), EC 3.4.16.4
   H2O + Two disacharide linked murein units, pentapeptide crosslinked tetrapeptide (A2pm->D-ala) (middle of chain) → D-Alanine + Two disacharide linked murein units, tetrapeptide corsslinked tetrapeptide (A2pm->D-ala) (middle of chain)  (periplasm)

4. Murein crosslinking transpeptidase 1B:(A2pm->A2pm) (periplasm)
   Two linked disacharide pentapeptide murein units (uncrosslinked, middle of chain) → D-Alanyl-D-alanine + Two disacharide linked murein units, pentapeptide corsslinked tripeptide (A2pm->A2pm) (middle of chain)  (periplasm)
   Genes: WP_081757137.1

5. Murein L,D-carboxypeptidase (murein5px3p) (periplasm), EC 3.4.17.13
   H2O + Two disacharide linked murein units, pentapeptide corsslinked tripeptide (A2pm->A2pm) (middle of chain) → D-Alanyl-D-alanine + Two disacharide linked murein units, tripeptide crosslinked tripeptide (A2pm->A2pm) (middle of chain)  (periplasm)

Genes: WP_081757137.1, WP_040948425.1, WP_040950574.1